Organism: Cardamine hirsuta
Source: MapMan bin assignment (PLAZA 5.0)

Component VPS20 (2):
CARHR204160 CARHR277780

Component VPS32/SNF7 (2):
CARHR110280, CARHR236890

Component VPS2/CHMP2 (4):
CARHR003290, CARHR103860, CARHR178550, CARHR227190

Component VPS24 (1):
CARHR190580

Associated component VPS46/CHMP1 (2):
CARHR018340 CARHR066000

Associated component VPS60 (2):
CARHR085220, CARHR208430

Associated component FREE1 (1):
CARHR020600

Regulatory component PROS (1):
CARHR231780

MapMan bin: Vesicle trafficking > endocytic trafficking > ESCRT-mediated sorting > ESCRT-III complex
Identifier: 22.4.1.3
Parent bin: Vesicle trafficking > endocytic trafficking > ESCRT-mediated sorting
Child terms with annotated genes: Vesicle trafficking > endocytic trafficking > ESCRT-mediated sorting > ESCRT-III complex > component VPS20 (2); Vesicle trafficking > endocytic trafficking > ESCRT-mediated sorting > ESCRT-III complex > component VPS32/SNF7 (2); Vesicle trafficking > endocytic trafficking > ESCRT-mediated sorting > ESCRT-III complex > component VPS2/CHMP2 (4); Vesicle trafficking > endocytic trafficking > ESCRT-mediated sorting > ESCRT-III complex > component VPS24 (1); Vesicle trafficking > endocytic trafficking > ESCRT-mediated sorting > ESCRT-III complex > associated component VPS46/CHMP1 (2); Vesicle trafficking > endocytic trafficking > ESCRT-mediated sorting > ESCRT-III complex > associated component VPS60 (2); Vesicle trafficking > endocytic trafficking > ESCRT-mediated sorting > ESCRT-III complex > associated component FREE1 (1); Vesicle trafficking > endocytic trafficking > ESCRT-mediated sorting > ESCRT-III complex > regulatory component PROS (1)
